Biosynthesis of vancomycin group antibiotics in Gordonia sp. KTR9
Subsystem of Path2Models BMID000000142228, a genome-scale metabolic model of Gordonia sp. KTR9. It holds 1 reaction and 2 genes.
The model assigns no subsystems; reactions are grouped by the KEGG pathway of their KEGG reaction, so a group may be only a fragment of its pathway. Arrows are two-way because the pipeline did not curate directions.

1. dTDPglucose 4,6-hydro-lyase, EC 4.2.1.46
   H2O + dTDP-4-dehydro-6-deoxy-alpha-D-glucose <=> dTDP-alpha-D-glucose  (intracellular)
   Genes: KTR9_0469 or KTR9_1050